One subsystem of AGORA2 Alloprevotella tannerae ATCC 51259, a genome-scale metabolic model of Alloprevotella tannerae ATCC 51259, version 2.01: 7 reactions and 4 genes.

reaction | equation | compartment | EC | gene rule | PMID
Isoleucine Transaminase | 2-Oxoglutarate + L-isoleucine ⇌ 3-methyl-2-oxopentanoate + L-glutamate | cytosol | 2.6.1.42 | g.2651.peg.4369 or g.2651.peg.1974 | -
2-oxoisovalerate dehydrogenase (acylating; 3-methyl-2-oxopentanoate) | 3-methyl-2-oxopentanoate + Coenzyme A + Nicotinamide adenine dinucleotide → 2-methylbutanoyl-CoA(4-) + Carbon dioxide + Nicotinamide adenine dinucleotide - reduced | cytosol | 1.2.1.25 | - | -
Leucine Transaminase | 2-Oxoglutarate + L-leucine ⇌ 4-methyl-2-oxopentanoate + L-glutamate | cytosol | 2.6.1.42, 2.6.1.6, 2.6.1.67 | g.2651.peg.4369 or g.2651.peg.1974 | -
2-oxoisovalerate dehydrogenase (acylating; 4-methyl-2-oxopentaoate) | 4-methyl-2-oxopentanoate + Coenzyme A + Nicotinamide adenine dinucleotide ⇌ Carbon dioxide + Isovaleryl-CoA + Nicotinamide adenine dinucleotide - reduced | cytosol | 1.2.1.25 | - | -
Valine Transaminase | 2-Oxoglutarate + L-valine ⇌ 3-methyl-2-oxobutanoate + L-glutamate | cytosol | 2.6.1.42, 2.6.1.6 | g.2651.peg.1974 or g.2651.peg.4369 | -
Leucine oxidation by gut bacteria | 2 Water + 3 L-leucine → Carbon dioxide + 2 Isocaproate + Isovalerate, 3-Methylbutanoate + 3 Ammonium | cytosol | - | - | -
Methylmalonyl Coenzyme A Decarboxylase | proton + (S)-methylmalonyl-CoA(5-) → Carbon dioxide + Propanoyl-CoA | cytosol | 4.1.1.9 | g.2651.peg.409 or g.2651.peg.1017 | -

Subsystem: Valine, leucine, and isoleucine metabolism